Glycine biosynthesis in Rhodoblastus sphagnicola

Class: Amino-acid biosynthesis. Proteins placed by automatic annotation (unreviewed entries).

Sub-pathway: glycine from L-serine
Step 1 of 1: glycine hydroxymethyltransferase (EC 2.1.2.1). Genes: glyA (CCR94_09365, A0A2S6NA50)
  (6R)-5,10-methylene-5,6,7,8-tetrahydrofolate + glycine + H2O = (6S)-5,6,7,8-tetrahydrofolate + L-serine [RHEA:15481]
